Inositol phosphate metabolism in Leuconostoc gelidum KCTC 3527
Subsystem of AGORA2 Leuconostoc gelidum KCTC 3527, a genome-scale metabolic model of Leuconostoc gelidum KCTC 3527, version 2.01. It holds 5 reactions and 3 genes.
Reactions are grouped by the subsystem they have in other AGORA2 strains.

reaction | equation | compartment | EC | gene rule | PMID
1-alpha-D-Galactosyl-myo-inositol galactohydrolase | Galactinol + H2O <-> D-Galactose + myo-inositol | cytoplasm | - | WP_010687888.1 | -
Myo-Inositol 1-Phosphatase | H2O + 1D-myo-inositol 1-phosphate(2-) -> myo-inositol + phosphate | cytoplasm | 3.1.3.25 | EUI_RS0109385 | -
Myo-Inositol 3-Phosphatase | H2O + 1D-myo-inositol 3-phosphate(2-) -> myo-inositol + phosphate | cytoplasm | 3.1.3.25 | EUI_RS0109385 | -
Myo-Inositol 4-Phosphatase | H2O + 1D-myo-inositol 4-phosphate(2-) -> myo-inositol + phosphate | cytoplasm | 3.1.3.25 | EUI_RS0109385 | -
ATP:1-phosphatidyl-1D-myo-inositol-4-phosphate 5-phosphotransferase | ATP + 1-phosphatidyl-1D-myo-inositol 4-phosphate(3-) <-> ADP + H+ + phosphatidylinositol 4,5-bisphosphate | cytoplasm | - | WP_010687756.1 | -